# Pentose and glucuronate interconversions - Stanieria cyanosphaera
KEGG pathway scs00040
Organism: Stanieria cyanosphaera (Prokaryotes > Bacteria > Cyanobacteriota > Stanieria)
Derived from the reference map by orthology, which does not show that the pathway is active here.
Class: Metabolism > Carbohydrate metabolism

Reactions:
- UDP-glucose <=> UDP-glucuronate. UDP-glucose + H2O + 2 NAD+ <=> UDP-glucuronate + 2 NADH + 2 H+ (R00286, EC 1.1.1.22). Catalysed by UDPglucose 6-dehydrogenase: Sta7437_2828.
- D-Glucose 1-phosphate => UDP-glucose. UTP + D-Glucose 1-phosphate <=> Diphosphate + UDP-glucose (R00289, EC 2.7.7.9). Catalysed by UTP--glucose-1-phosphate uridylyltransferase: Sta7437_0511.
- D-Ribulose 5-phosphate <=> D-Xylulose 5-phosphate (R01529, EC 5.1.3.1). Catalysed by ribulose-phosphate 3-epimerase: Sta7437_2713.
- D-Ribulose <=> D-Ribulose 5-phosphate. ATP + D-Ribulose <=> ADP + D-Ribulose 5-phosphate (R01526, EC 2.7.1.47). Catalysed by D-ribulokinase: Sta7437_3853.
